Tricarboxylic acid cycle in Thecamonas trahens ATCC 50062

Class: Carbohydrate metabolism. Proteins placed by automatic annotation (unreviewed entries).

Sub-pathway: succinate from succinyl-CoA (ligase route)
Step 1 of 1: succinate--CoA ligase (ADP-forming) (EC 6.2.1.5). Genes: AMSG_07852 (A0A0L0DHI6), AMSG_12281 (A0A0L0DPT3)
  succinate + ATP + CoA = succinyl-CoA + ADP + phosphate [RHEA:17661]

Sub-pathway: fumarate from succinate (eukaryal route)
Step 1 of 1: succinate dehydrogenase (EC 1.3.5.1). Genes: AMSG_03233 (A0A0L0D385), AMSG_09633 (A0A0L0DNZ2)
  a quinone + succinate = fumarate + a quinol [RHEA:40523]

Not placed at a step:
Other members. Genes: AMSG_07634 (A0A0L0DGV5), AMSG_01534 (A0A0L0DTA8)
